Organism: Homo sapiens

Predicted complexes listed under this subunit:
1. [this subunit], FGFBP1 [hu.MAP3]
2. [this subunit], FGFBP1, ZCCHC9 [hu.MAP3]
3. [this subunit], FGFBP1, TRIM56 [hu.MAP3]
4. ZNF593, HOXA9, [this subunit], SP140L, GPATCH2L, CHCHD2 [hu.MAP3]

Subunit: RPL39